Organism: Parastrongyloides trichosuri. Proteins placed by automatic annotation (unreviewed entries).

Other members. Genes: A0A0N4ZQF9

Pathway: GMP biosynthesis (purine metabolism) in Parastrongyloides trichosuri.
